Glycolysis / Gluconeogenesis - Phytobacter diazotrophicus
KEGG pathway pdz00010
Organism: Phytobacter diazotrophicus (Prokaryotes > Bacteria > Enterobacteria > Phytobacter)
Derived from the reference map by orthology, which does not show that the pathway is active here.
Class: Metabolism > Carbohydrate metabolism

Glycolysis is the process of converting glucose into pyruvate and generating small amounts of ATP (energy) and NADH (reducing power). It is a central pathway that produces important precursor metabolites: six-carbon compounds of glucose-6P and fructose-6P and three-carbon compounds of glycerone-P, glyceraldehyde-3P, glycerate-3P, phosphoenolpyruvate, and pyruvate. Acetyl-CoA, another important precursor metabolite, is produced by oxidative decarboxylation of pyruvate. When the enzyme genes of this pathway are examined in completely sequenced genomes, the reaction steps of three-carbon compounds from glycerone-P to pyruvate form a conserved core module, which is found in almost all organisms and which sometimes contains operon structures in bacterial genomes. Gluconeogenesis is a synthesis pathway of glucose from noncarbohydrate precursors. It is essentially a reversal of glycolysis with minor variations of alternative paths.

## Glycolysis (Embden-Meyerhof pathway), glucose => pyruvate (module M00001, complete in this genome)
1. alpha-D-Glucose => alpha-D-Glucose 6-phosphate. ATP + alpha-D-Glucose <=> ADP + alpha-D-Glucose 6-phosphate (R01786, EC 2.7.1.2). Catalysed by glucokinase: glk (HHA33_09410).
2. alpha-D-Glucose 6-phosphate <=> D-Fructose 6-phosphate (R13199, EC 5.3.1.9). Catalysed by glucose-6-phosphate isomerase: pgi (HHA33_00550).
3. D-Fructose 6-phosphate => D-Fructose 1,6-bisphosphate. ATP + D-Fructose 6-phosphate <=> ADP + D-Fructose 1,6-bisphosphate (R00756, EC 2.7.1.11). Catalysed by 6-phosphofructokinase 1: pfkA (HHA33_01690), HHA33_01855; 6-phosphofructokinase 2: pfkB (HHA33_12840).
4. D-Fructose 1,6-bisphosphate <=> Glycerone phosphate + D-Glyceraldehyde 3-phosphate (R01068, EC 4.1.2.13). Catalysed by fructose-bisphosphate aldolase, class II: HHA33_00245, HHA33_01840, HHA33_02650, HHA33_02655, fbaA (HHA33_06620); fructose-bisphosphate aldolase, class I: fbaB (HHA33_10820).
5. Glycerone phosphate <=> D-Glyceraldehyde 3-phosphate. D-Glyceraldehyde 3-phosphate <=> Glycerone phosphate (R01015, EC 5.3.1.1). Catalysed by triosephosphate isomerase (TIM): tpiA (HHA33_01660).
6. D-Glyceraldehyde 3-phosphate <=> 3-Phospho-D-glyceroyl phosphate. D-Glyceraldehyde 3-phosphate + Orthophosphate + NAD+ <=> 3-Phospho-D-glyceroyl phosphate + NADH + H+ (R01061, EC 1.2.1.12). Catalysed by glyceraldehyde 3-phosphate dehydrogenase (phosphorylating): gapA (HHA33_12560), gap (HHA33_14680), gap (HHA33_15310).
7. 3-Phospho-D-glyceroyl phosphate <=> 3-Phospho-D-glycerate. ATP + 3-Phospho-D-glycerate <=> ADP + 3-Phospho-D-glyceroyl phosphate (R01512, EC 2.7.2.3). Catalysed by phosphoglycerate kinase: pgk (HHA33_06615).
8. 3-Phospho-D-glycerate <=> 2-Phospho-D-glycerate. 2-Phospho-D-glycerate <=> 3-Phospho-D-glycerate (R01518, EC 5.4.2.11, 5.4.2.12). Catalysed by 2,3-bisphosphoglycerate-dependent phosphoglycerate mutase: gpmA (HHA33_20005); 2,3-bisphosphoglycerate-independent phosphoglycerate mutase: gpmM (HHA33_02865); 2,3-bisphosphoglycerate-dependent phosphoglycerate mutase: HHA33_13015, gpmB (HHA33_24370).
9. 2-Phospho-D-glycerate <=> Phosphoenolpyruvate. 2-Phospho-D-glycerate <=> Phosphoenolpyruvate + H2O (R00658, EC 4.2.1.11). Catalysed by enolase 1/2/3: eno (HHA33_07370), eno (HHA33_22605).
10. Phosphoenolpyruvate => Pyruvate. ATP + Pyruvate <=> ADP + Phosphoenolpyruvate (R00200, EC 2.7.1.40). Catalysed by pyruvate kinase: pykF (HHA33_13060), pyk (HHA33_18185).

## Gluconeogenesis, oxaloacetate => fructose-6P (module M00003, complete in this genome)
1. Oxaloacetate => Phosphoenolpyruvate. ATP + Oxaloacetate <=> ADP + Phosphoenolpyruvate + CO2 (R00341, EC 4.1.1.49). Catalysed by phosphoenolpyruvate carboxykinase (ATP): pckA (HHA33_04170).
2. Phosphoenolpyruvate <=> 2-Phospho-D-glycerate. Reaction R00658 (eno), as in step 9 of module M00001.
3. 2-Phospho-D-glycerate <=> 3-Phospho-D-glycerate. Reaction R01518 (gpmA, gpmM, HHA33_13015, gpmB), as in step 8 of module M00001.
4. 3-Phospho-D-glycerate <=> 3-Phospho-D-glyceroyl phosphate. Reaction R01512 (pgk), as in step 7 of module M00001.
5. 3-Phospho-D-glyceroyl phosphate <=> D-Glyceraldehyde 3-phosphate. Reaction R01061 (gapA, gap), as in step 6 of module M00001.
6. D-Glyceraldehyde 3-phosphate <=> Glycerone phosphate. Reaction R01015 (tpiA), as in step 5 of module M00001.
7. Glycerone phosphate + D-Glyceraldehyde 3-phosphate <=> D-Fructose 1,6-bisphosphate. Reaction R01068 (HHA33_00245, HHA33_01840, HHA33_02650, HHA33_02655, fbaA, fbaB), as in step 4 of module M00001.
8. D-Fructose 1,6-bisphosphate => D-Fructose 6-phosphate. D-Fructose 1,6-bisphosphate + H2O <=> D-Fructose 6-phosphate + Orthophosphate (R00762, EC 3.1.3.11). Catalysed by fructose-1,6-bisphosphatase II: glpX (HHA33_01640); fructose-1,6-bisphosphatase I: fbp (HHA33_25280).

## Pyruvate oxidation, pyruvate => acetyl-CoA (module M00307, complete in this genome)
1. Pyruvate + Thiamin diphosphate => 2-(alpha-Hydroxyethyl)thiamine diphosphate. Pyruvate + Thiamin diphosphate <=> 2-(alpha-Hydroxyethyl)thiamine diphosphate + CO2 (R00014, EC 1.2.4.1). Catalysed by pyruvate dehydrogenase E1 component: aceE (HHA33_23695).
2. 2-(alpha-Hydroxyethyl)thiamine diphosphate + Enzyme N6-(lipoyl)lysine <=> [Dihydrolipoyllysine-residue acetyltransferase] S-acetyldihydrolipoyllysine + Thiamin diphosphate (R03270, EC 1.2.4.1). Catalysed by pyruvate dehydrogenase E1 component: aceE.
3. [Dihydrolipoyllysine-residue acetyltransferase] S-acetyldihydrolipoyllysine <=> Acetyl-CoA + Enzyme N6-(dihydrolipoyl)lysine. Acetyl-CoA + Enzyme N6-(dihydrolipoyl)lysine <=> CoA + [Dihydrolipoyllysine-residue acetyltransferase] S-acetyldihydrolipoyllysine (R02569, EC 2.3.1.12). Catalysed by pyruvate dehydrogenase E2 component (dihydrolipoyllysine-residue acetyltransferase): aceF (HHA33_23690).
* Alternative to steps 1-3: Pyruvate => Acetyl-CoA. Pyruvate + CoA + NAD+ <=> Acetyl-CoA + CO2 + NADH + H+ (R00209, EC 1.2.1.104). Catalysed by pyruvate dehydrogenase E1 component: aceE; dihydrolipoyl dehydrogenase: lpdA (HHA33_23685); pyruvate dehydrogenase E2 component (dihydrolipoyllysine-residue acetyltransferase): aceF. Alternatively: 2 Reduced ferredoxin + Acetyl-CoA + CO2 + 2 H+ <=> 2 Oxidized ferredoxin + Pyruvate + CoA (R01196, EC 1.2.7.1). Catalysed by pyruvate-ferredoxin/flavodoxin oxidoreductase: nifJ (HHA33_14590), nifJ (HHA33_15695). Alternatively: Pyruvate + CoA + Oxidized flavodoxin <=> Acetyl-CoA + CO2 + Reduced flavodoxin (R10866, EC 1.2.8.1). Catalysed by pyruvate-ferredoxin/flavodoxin oxidoreductase: nifJ.
4. Enzyme N6-(dihydrolipoyl)lysine <=> Enzyme N6-(lipoyl)lysine. Enzyme N6-(dihydrolipoyl)lysine + NAD+ <=> Enzyme N6-(lipoyl)lysine + NADH + H+ (R07618, EC 1.8.1.4). Catalysed by dihydrolipoyl dehydrogenase: lpdA.

## Further reactions
* alpha-D-Glucose <=> beta-D-Glucose (R01602, EC 5.1.3.3). Catalysed by aldose 1-epimerase: galM (HHA33_20000).
* beta-D-Glucose => beta-D-Glucose 6-phosphate. ATP + beta-D-Glucose <=> ADP + beta-D-Glucose 6-phosphate (R01600, EC 2.7.1.2). Catalysed by glucokinase: glk.
* alpha-D-Glucose 6-phosphate <=> beta-D-Glucose 6-phosphate (R02739, EC 5.1.3.15, 5.3.1.9). Catalysed by glucose-6-phosphate 1-epimerase: HHA33_12555; glucose-6-phosphate isomerase: pgi.
* alpha-D-Glucose 6-phosphate <=> beta-D-Fructose 6-phosphate (R02740, EC 5.3.1.9). Catalysed by glucose-6-phosphate isomerase: pgi.
* Pyruvate <=> Phosphoenolpyruvate. ATP + Pyruvate + H2O <=> AMP + Phosphoenolpyruvate + Orthophosphate (R00199, EC 2.7.9.2). Catalysed by pyruvate, water dikinase: ppsA (HHA33_12955).
* Acetate => Acetyl-CoA. ATP + Acetate + CoA <=> AMP + Diphosphate + Acetyl-CoA (R00235, EC 6.2.1.1). Catalysed by acetyl-CoA synthetase: acs (HHA33_00290).
* Acetaldehyde <=> Acetate. Acetaldehyde + NAD+ + H2O <=> Acetate + NADH + H+ (R00710, EC 1.2.1.3). Catalysed by aldehyde dehydrogenase (NAD+): HHA33_15805.
* Acetaldehyde <=> Acetate. Acetaldehyde + NADP+ + H2O <=> Acetate + NADPH + H+ (R00711, EC 1.2.1.-). Catalysed by aldehyde dehydrogenase: HHA33_17430.
* (S)-Lactate <=> Pyruvate. (S)-Lactate + NAD+ <=> Pyruvate + NADH + H+ (R00703, EC 1.1.1.27). Catalysed by L-lactate dehydrogenase: HHA33_15880.
* Ethanol <=> Acetaldehyde. Ethanol + NADP+ <=> Acetaldehyde + NADPH + H+ (R00746, EC 1.1.1.2). Catalysed by alcohol/geraniol dehydrogenase (NADP+): HHA33_25025; alcohol dehydrogenase (NADP+): HHA33_13070.
* Ethanol <=> Acetaldehyde. Ethanol + NAD+ <=> Acetaldehyde + NADH + H+ (R00754, EC 1.1.1.1). Catalysed by alcohol dehydrogenase: fucO (HHA33_01780); S-(hydroxymethyl)glutathione dehydrogenase / alcohol dehydrogenase: HHA33_14720; acetaldehyde dehydrogenase / alcohol dehydrogenase: adhE (HHA33_16235); alcohol dehydrogenase: fucO (HHA33_01780), HHA33_16665.
* D-Glucose 1-phosphate => alpha-D-Glucose. D-Glucose 1-phosphate + H2O <=> alpha-D-Glucose + Orthophosphate (R00947, EC 3.1.3.10). Catalysed by glucose-1-phosphatase: agp (HHA33_18665); glucose-1-phosphatase: yihX (HHA33_01935).
* D-Glucose 1-phosphate <=> alpha-D-Glucose 6-phosphate (R00959, EC 5.4.2.2). Catalysed by phosphoglucomutase: pgm (HHA33_20245).
* D-Glucose => alpha-D-Glucose 6-phosphate. Protein N(pi)-phospho-L-histidine + D-Glucose <=> Protein histidine + alpha-D-Glucose 6-phosphate (R02738, EC 2.7.1.199). Catalysed by sugar PTS system EIIA component: crr (HHA33_09275); glucose PTS system EIICB or EIICBA component: ptsG (HHA33_12235); maltose/glucose PTS system EIICB component: HHA33_08615; glucose PTS system EIICBA or EIICB component: HHA33_21675.
* Salicin => Salicin 6-phosphate. Protein N(pi)-phospho-L-histidine + Salicin <=> Protein histidine + Salicin 6-phosphate (R04394, EC 2.7.1.-). Catalysed by beta-glucoside (arbutin/salicin/cellobiose) PTS system EIICB component: ascF (HHA33_07705); sugar PTS system EIIA component: crr.
* Salicin 6-phosphate => beta-D-Glucose 6-phosphate. Salicin 6-phosphate + H2O <=> Salicyl alcohol + beta-D-Glucose 6-phosphate (R05134, EC 3.2.1.86). Catalysed by 6-phospho-beta-glucosidase: HHA33_12785; 6-phospho-beta-glucosidase: HHA33_02460, HHA33_06710, HHA33_07110, HHA33_07700, HHA33_09575, HHA33_09810, ascB (HHA33_10595), HHA33_19650, HHA33_19770, HHA33_19775.
* Arbutin => Arbutin 6-phosphate. Protein N(pi)-phospho-L-histidine + Arbutin <=> Protein histidine + Arbutin 6-phosphate (R05132, EC 2.7.1.-). Catalysed by beta-glucoside (arbutin/salicin/cellobiose) PTS system EIICB component: ascF; sugar PTS system EIIA component: crr.
* Arbutin 6-phosphate => beta-D-Glucose 6-phosphate. Arbutin 6-phosphate + H2O <=> Hydroquinone + beta-D-Glucose 6-phosphate (R05133, EC 3.2.1.86). Catalysed by 6-phospho-beta-glucosidase: HHA33_12785; 6-phospho-beta-glucosidase: HHA33_02460, HHA33_06710, HHA33_07110, HHA33_07700, HHA33_09575, HHA33_09810, ascB, HHA33_19650, HHA33_19770, HHA33_19775.

## Modules complete in this genome
* Glycolysis, core module involving three-carbon compounds (M00002)
* Gluconeogenesis, oxaloacetate => fructose-6P (M00003)
* Glycolysis (Embden-Meyerhof pathway), glucose => pyruvate (M00001)
* Pyruvate oxidation, pyruvate => acetyl-CoA (M00307)
